Organism: Geopseudomonas sagittaria. Proteins placed by automatic annotation (unreviewed entries).

Sub-pathway: 1-deoxy-D-xylulose 5-phosphate from D-glyceraldehyde 3-phosphate and pyruvate
Step 1 of 1: 1-deoxy-D-xylulose-5-phosphate synthase (EC 2.2.1.7). Genes: dxs (SAMN05216229_11368, A0A1I5WF77)
  D-glyceraldehyde 3-phosphate + pyruvate + H(+) = 1-deoxy-D-xylulose 5-phosphate + CO2 [RHEA:12605]

Pathway: 1-deoxy-D-xylulose 5-phosphate biosynthesis (metabolic intermediate biosynthesis) in Geopseudomonas sagittaria.
